superpathway of carotenoid biosynthesis in plants

Organism: Brassica rapa ssp. Pekinensis
Source: ChinesecabbageCyc enzyme list, placed on PMN pathways by enzyme name (computationally predicted pathway/genome database)

Reactions in order:
[trans-lycopene biosynthesis II (oxygenic phototrophs and green sulfur bacteria)]
1. 2 geranylgeranyl diphosphate => prephytoene diphosphate + diphosphate (EC 2.5.1.32; 2.5.1.32-RXN)
   no enzyme is linked to this step in the database
2. prephytoene diphosphate => 15-cis-phytoene + diphosphate (EC 2.5.1.32; RXNARA-8002)
   no enzyme is linked to this step in the database
3. 15-cis-phytoene + a plastoquinone => 15,9'-di-cis-phytofluene + a plastoquinol (RXN-12243)
   enzyme: 15-cis phytoene desaturase, encoded by BRAA04G008500.3.5C, BRAA05G038000.3.5C, BRAA08G023540.3.5C
4. 15,9'-di-cis-phytofluene + a plastoquinone => 9,15,9'-tri-cis-ζ-carotene + a plastoquinol (RXN-12244)
   enzyme: 15-cis phytoene desaturase, encoded by BRAA04G008500.3.5C, BRAA05G038000.3.5C, BRAA08G023540.3.5C
5. 9,15,9'-tri-cis-ζ-carotene <=> 9,9'-di-cis-ζ-carotene (EC 5.2.1.12; RXN-11354; spontaneous)
   enzyme: zeta-carotene isomerase, encoded by BRAA06G007730.3.5C
6. 9,9'-di-cis-ζ-carotene + an electron-transfer quinone => 7,9,9'-cis-neurosporene + an electron-transfer quinol (RXN-11356)
   enzyme: zeta-carotene desaturase, encoded by BRAA05G041450.3.5C
7. 7,9,9'-cis-neurosporene + an electron-transfer quinone => prolycopene + an electron-transfer quinol (RXN-11357)
   no enzyme is linked to this step in the database
8. prolycopene => all-trans-lycopene (EC 5.2.1.13; RXN-8042)
   enzyme: prolycopene isomerase, encoded by BRAA03G022760.3.5C, BRAA09G019260.3.5C, BRAA09G065530.3.5C
[β-carotene biosynthesis]
9. all-trans-lycopene => γ-carotene (EC 5.5.1.19; RXN1F-150)
10. γ-carotene => β-carotene (EC 5.5.1.19; RXN1F-151)
[zeaxanthin biosynthesis]
11. β-carotene + dioxygen + 2 reduced ferredoxin [iron-sulfur] cluster + 2 H+ => β-cryptoxanthin + H2O + 2 oxidized ferredoxin [iron-sulfur] cluster (EC 1.14.99.-; RXN-8025)
   enzyme: Beta-carotene 3-hydroxylase, encoded by BRAA03G053660.3.5C, BRAA10G011160.3.5C, BRAA01G016510.3.5C
12. β-cryptoxanthin + dioxygen + 2 reduced ferredoxin [iron-sulfur] cluster + 2 H+ => zeaxanthin + H2O + 2 oxidized ferredoxin [iron-sulfur] cluster (EC 1.14.99.-; RXN-8026)
   no enzyme is linked to this step in the database
[violaxanthin, antheraxanthin and zeaxanthin interconversion]
13. H+ + antheraxanthin + L-ascorbate => zeaxanthin + dehydroascorbate + H2O (EC 1.10.99.3; RXN-7985)
   enzyme: Violaxanthin de-epoxidase, encoded by BRAA04G016910.3.5C, BRAA06G005780.3.5C
   follows step 14
14. zeaxanthin + 2 reduced ferredoxin [iron-sulfur] cluster + 2 H+ + dioxygen => antheraxanthin + 2 oxidized ferredoxin [iron-sulfur] cluster + H2O (EC 1.14.13.90; RXN-7978)
   enzyme: Zeaxanthin epoxidase, encoded by BRAA09G009460.3.5C, BRAA09G057140.3.5C, BRAA07G017420.3.5C, BRAA07G017440.3.5C
15. H+ + violaxanthin + L-ascorbate => antheraxanthin + dehydroascorbate + H2O (EC 1.10.99.3; RXN-7984)
   enzyme: Violaxanthin de-epoxidase, encoded by BRAA04G016910.3.5C, BRAA06G005780.3.5C
   follows step 16
16. antheraxanthin + 2 reduced ferredoxin [iron-sulfur] cluster + 2 H+ + dioxygen => violaxanthin + 2 oxidized ferredoxin [iron-sulfur] cluster + H2O (EC 1.14.13.90; RXN-7979)
   no enzyme is linked to this step in the database
   follows step 14
[α-carotene biosynthesis]
17. all-trans-lycopene => δ-carotene (EC 5.5.1.18; RXN1F-147)
[lutein biosynthesis]
18. δ-carotene => α-carotene (EC 5.5.1.19; RXN1F-148)
19. H+ + α-carotene + NADPH + dioxygen => zeinoxanthin + NADP+ + H2O (EC 1.14.99; RXN-5961)
20. zeinoxanthin + a reduced [NADPH-hemoprotein reductase] + dioxygen => lutein + an oxidized [NADPH-hemoprotein reductase] + H2O (EC 1.14.14.158; RXN-5962)

Genes (17): BRAA04G008500.3.5C, BRAA05G038000.3.5C, BRAA08G023540.3.5C, BRAA06G007730.3.5C, BRAA05G041450.3.5C, BRAA03G022760.3.5C, BRAA09G019260.3.5C, BRAA09G065530.3.5C, BRAA03G053660.3.5C, BRAA10G011160.3.5C, BRAA01G016510.3.5C, BRAA04G016910.3.5C, BRAA06G005780.3.5C, BRAA09G009460.3.5C, BRAA09G057140.3.5C, BRAA07G017420.3.5C, BRAA07G017440.3.5C

Identifier: CAROTENOID-PWY
Pathway class: Carotenoid Biosynthesis
Sub-pathways: violaxanthin, antheraxanthin and zeaxanthin interconversion; trans-lycopene biosynthesis II (oxygenic phototrophs and green sulfur bacteria); zeaxanthin biosynthesis
Linked pathways: geranylgeranyl diphosphate -> geranylgeranyl diphosphate biosynthesis; δ-carotene -> lactucaxanthin biosynthesis; trans-neoxanthin -> abscisic acid biosynthesis
Evidence in the reference record: computational

Summary (from the reference record of this pathway):
General information: Carotenoids with cyclic ends are integral constituents of plants, algae and cyanobacteria photosynthetic reaction centers. Animals, including humans, cannot synthesize carotenoids, although they are an essential source of retinoids and vitamin A. These isoprenoids pigments are lipid-soluble and are involved in a variety of functions including: protection against photooxidative stress through energy-dissipation of excess light absorbed by the antenna pigments; light-harvest for photosynthesis; the prominent lutein, as well as zeaxanthin, are involved in the reduction of cataract and macular degeneration; others are exploited as coloring agents in flowers and fruits to attract pollinators (and in industry as food colorant) and agents of seed dispersal; finally they are precursors for the plant growth hormone abscisic acid and vitamin A (for a succinct review of the applications of carotenoids, see [PMID 15012246]). Carotenoids are C40 isoprenoids which consist of eight isoprene units and can be divided in two major groups: carotene and xanthophylls. Carotenes are linear or cyclized hydrocarbons such as lycopene, α-carotene and β-carotene. Xanthophylls are oxygenated derivatives (epoxy, keto or hydroxyl groups) of carotenes; for example: lutein, zeaxanthin. The carotenoid composition varies from species to species; the concentration and composition of xanthophylls are affected by light intensity and the accumulation of specific carotenoids in fruit and flower chromoplasts is a highly, developmentally regulated process [PMID 12232210, 8485401]. Important carotenoids variations are observed during fruit ripening (for review, see [PMID 10205893]). Higher plant chloroplasts typically accumulate lutein, β-carotene, violaxanthin and neoxanthin in the thylakoid membrane-bound photosystems [PMID 1885603]. β-Carotene is generally found in the reaction center where it plays a critical photoprotective role by quenching triplet chlorophyll and singlet oxygen, and can undergo rapid degradation during photooxidation. Adjacent to the reaction centers, in the core complex proteins, β-carotene and lutein can be found [PMID 1885603, 8444169]. Finally, the surrounding antenna complexes contain xanthophylls (lutein, violaxanthin and neoxanthin) [PMID 1885603, 8444169]. In the chromoplasts of ripening fruits and flower petals, and in the chloroplasts of senescing leaves, the carotenoids are found in membranes or in oil bodies or other structures within the stroma. This pathway: The carotenoid pigments are synthesized in the plastids of plants where it is derived from the pathways of isoprenoid biosynthesis (for review, see [PMID 15012246]). More specifically, the first committed step of carotenoid biosynthesis is that of the formation of phytoene from geranylgeranyl diphosphate, obtained from the superpathway of geranylgeranyl diphosphate biosynthesis II (via MEP). This conversion is in fact a two-step reaction catalyzed by the enzyme phytoene synthase. Phytoene then undergoes a series of four desaturation reactions leading to the formation of all-trans-lycopene via all-trans phytofluene, all-trans-ζ-carotene, all-trans neurosporene. Although the desaturation steps use all-trans compounds in bacteria, plants accumulate small amounts of cis-carotenes indicative of additional cis-to-trans isomerization steps (see note below). An important branch-point in the biosynthesis of carotenoids lies in the cyclization of the linear, pink all-trans-lycopene into carotenes with all-β-, all-ε- or mixed β and ε rings. Carotenoids with two ε rings are, however, rarely observed in plants and algae, and, when detected, are usually found in trace amounts; lettuce is a rare example of plants known to accumulate substantial amounts of bicyclic ε ring carotenoids (see lactucaxanthin biosynthesis). The cyclization reaction are catalyzed by lycopene β- or ε-cyclases. These cyclases all share an amino acid sequence signature that is conserved in those enzymes and binds dinucleotides such as FAD and NADP [PMID 8837512], but otherwise share little resemblance. The formation of α-carotene from lycopene is likely to proceed by the addition of a β-ring to δ-carotene. The alternative route (addition of an ε-ring to γ-carotene) appears unlikely as the ε-cyclase does not seem to be able to add a second ε ring to the monocyclic δ-carotene [PMID 8837512]. Finally, the carotenes are oxygenated in various ways (hydroxylation, epoxydation, de-epoxidation) to form xanthophylls which comprise most of the carotenoid pigments in the thylakoid membrane of plants. Hydroxylations play an important role in the oxygenation of carotenes and are catalyzed by hydroxylases acting specifically onto β or ε rings. It has been postulated that the regulation of ε-cyclase, possibly through control of gene expression, determines xanthophylls composition in leaves and other plant tissues, since its products (δ-carotene) is destined to the α-carotene branch [PMID 10205893]. In photosynthetic tissues, carotenoids generally occur as their stable trans configuration. For neoxanthin, however, it would appear that the 9'-cis isomer: 9'-cis-neoxanthin, is favored in photosynthetic tissues, while trans-neoxanthin preferentially accumulates in non-photosynthetic plant tissues or plants grown in the dark or under low light conditions [PMID 11029576]. It has been postulated that a Δ9'-neoxanthin isomerase may exist in spinach [PMID 10725601]; moreover, while both isomers were detected during the characterization of the tomato neoxanthin synthase, the authors deemed the isomerization unlikely to be due to the activity of the enzyme per se [PMID 11029576]. Important note on cis-to-trans isomerization for plants carotenoid biosynthesis: The carotenoid biosynthesis pathway is shown here with all its compounds in their trans configuration. Recent data suggests, however, that carotenoid biosynthesis in plants proceeds via the cis-to-trans isomerization of various carotenes during the desaturation process [PMID 11884678, 11884677, 15557094]. A number of plant enzyme with carotenoid isomerase activity have been described that can catalyze various cis-to-trans isomerization reactions exemplified by: prolycopene => all-trans-lycopene.
